Organism: Mesonia hippocampi. Proteins placed by automatic annotation (unreviewed entries).

Sub-pathway: chorismate from D-erythrose 4-phosphate and phosphoenolpyruvate
Step 3 of 7: 3-dehydroquinate dehydratase (EC 4.2.1.10). Genes: aroQ (GGR32_001236, A0A840EPC6)
  3-dehydroquinate = 3-dehydroshikimate + H2O [RHEA:21096]
Step 5 of 7: shikimate kinase (EC 2.7.1.71). Genes: aroK (GGR32_002087, A0A840ERW9)
  shikimate + ATP = 3-phosphoshikimate + ADP + H(+) [RHEA:13121]
Step 6 of 7: 3-phosphoshikimate 1-carboxyvinyltransferase (EC 2.5.1.19). Genes: GGR32_000958 (A0A840EKK6)
  3-phosphoshikimate + phosphoenolpyruvate = 5-O-(1-carboxyvinyl)-3-phosphoshikimate + phosphate [RHEA:21256]
Step 7 of 7: chorismate synthase (EC 4.2.3.5). Genes: aroC (GGR32_001547, A0A840EQC3)
  5-O-(1-carboxyvinyl)-3-phosphoshikimate = chorismate + phosphate [RHEA:21020]

Pathway: chorismate biosynthesis (metabolic intermediate biosynthesis) in Mesonia hippocampi.
